CTP biosynthesis via de novo pathway in Aliivibrio wodanis

Class: Pyrimidine metabolism. Proteins placed by automatic annotation (unreviewed entries).

Sub-pathway: UDP from UMP (UMPK route)
Step 1 of 1: UMP kinase (EC 2.7.4.22). Genes: pyrH (B2XRI9), pyrH (AWOD_I_2078, A0A090IS39)
  UMP + ATP = UDP + ADP [RHEA:24400]

Sub-pathway: CTP from UDP
Step 2 of 2: CTP synthase (glutamine hydrolyzing) (EC 6.3.4.2). Genes: pyrG (AWOD_I_2156, A0A090ISG1)
  UTP + L-glutamine + ATP + H2O = CTP + L-glutamate + ADP + phosphate + 2 H(+) [RHEA:26426]
  UTP + NH4(+) + ATP = CTP + ADP + phosphate + 2 H(+) [RHEA:16597]
  L-glutamine + H2O = L-glutamate + NH4(+) [RHEA:15889]
